L-homocysteine biosynthesis in Candidatus Reidiella endopervernicosa

Class: Amino-acid biosynthesis. Proteins placed by automatic annotation (unreviewed entries).

Sub-pathway: L-homocysteine from S-adenosyl-L-homocysteine
Step 1 of 1: adenosylhomocysteinase (EC 3.13.2.1). Genes: ahcY (HUE57_00190, A0A6N0HRH8)
  S-adenosyl-L-homocysteine + H2O = L-homocysteine + adenosine [RHEA:21708]
